Organism: Brassica oleracea
Source: MapMan bin assignment (PLAZA 5.0)

Genes assigned to this bin (12):
BolC2t06381H, BolC2t12431H, BolC3t18389H, BolC9t59520H, BolC2t06382H, BolC3t18390H, BolC3t13014H, BolC8t51675H, BolC9t59519H, BolC4t26703H, BolC3t18388H, BolC2t12435H

MapMan bin: External stimuli response > damage > elicitor peptide precursor (proPEP)
Identifier: 26.8.1
Parent bin: External stimuli response > damage
